Regulon: ORUFI09G05520 targets (part 6 of 8)
Species: Oryza rufipogon
Database: PlantRegMap
Method: promoter scan with the factor's binding motif, no further support

Genes with the motif in their promoter, continued:
ORUFI07G05700, ORUFI07G05730, ORUFI07G05800, ORUFI07G05810, ORUFI07G05820, ORUFI07G05830, ORUFI07G05840, ORUFI07G05850, ORUFI07G05870, ORUFI07G05880, ORUFI07G05900, ORUFI07G05920, ORUFI07G05940, ORUFI07G05950, ORUFI07G05970, ORUFI07G05980, ORUFI07G05990, ORUFI07G06000, ORUFI07G06030, ORUFI07G06050, ORUFI07G06080, ORUFI07G06090, ORUFI07G06100, ORUFI07G06110, ORUFI07G06120,
ORUFI07G06140, ORUFI07G06150, ORUFI07G06160, ORUFI07G06170, ORUFI07G06190, ORUFI07G06200, ORUFI07G06240, ORUFI07G06250, ORUFI07G06260, ORUFI07G06270, ORUFI07G06290, ORUFI07G06310, ORUFI07G06360, ORUFI07G06370, ORUFI07G06410, ORUFI07G06450, ORUFI07G06490, ORUFI07G06500, ORUFI07G06510, ORUFI07G06540, ORUFI07G06550, ORUFI07G06560, ORUFI07G06570, ORUFI07G06580, ORUFI07G06600,
ORUFI07G06640, ORUFI07G06650, ORUFI07G06700, ORUFI07G06740, ORUFI07G06770, ORUFI07G06780, ORUFI07G06790, ORUFI07G06800, ORUFI07G06820, ORUFI07G06860, ORUFI07G06880, ORUFI07G06900, ORUFI07G06920, ORUFI07G06980, ORUFI07G06990, ORUFI07G07000, ORUFI07G07030, ORUFI07G07050, ORUFI07G07060, ORUFI07G07100, ORUFI07G07110, ORUFI07G07130, ORUFI07G07140, ORUFI07G07150, ORUFI07G07170,
ORUFI07G07180, ORUFI07G07220, ORUFI07G07240, ORUFI07G07280, ORUFI07G07300, ORUFI07G07340, ORUFI07G07350, ORUFI07G07400, ORUFI07G07410, ORUFI07G07430, ORUFI07G07440, ORUFI07G07490, ORUFI07G07500, ORUFI07G07530, ORUFI07G07560, ORUFI07G07570, ORUFI07G07580, ORUFI07G07590, ORUFI07G07600, ORUFI07G07620, ORUFI07G07660, ORUFI07G07690, ORUFI07G07710, ORUFI07G07760, ORUFI07G07770,
ORUFI07G07780, ORUFI07G07810, ORUFI07G07830, ORUFI07G07840, ORUFI07G07850, ORUFI07G07860, ORUFI07G07890, ORUFI07G07900, ORUFI07G07910, ORUFI07G07930, ORUFI07G07940, ORUFI07G07950, ORUFI07G07960, ORUFI07G07970, ORUFI07G07990, ORUFI07G08050, ORUFI07G08060, ORUFI07G08070, ORUFI07G08080, ORUFI07G08090, ORUFI07G08110, ORUFI07G08130, ORUFI07G08220, ORUFI07G08250, ORUFI07G08300,
ORUFI07G08320, ORUFI07G08350, ORUFI07G08370, ORUFI07G08400, ORUFI07G08420, ORUFI07G08440, ORUFI07G08460, ORUFI07G08470, ORUFI07G08480, ORUFI07G08490, ORUFI07G08520, ORUFI07G08540, ORUFI07G08560, ORUFI07G08600, ORUFI07G08610, ORUFI07G08620, ORUFI07G08630, ORUFI07G08650, ORUFI07G08660, ORUFI07G08680, ORUFI07G08690, ORUFI07G08700, ORUFI07G08770, ORUFI07G08810, ORUFI07G08850,
ORUFI07G08870, ORUFI07G08880, ORUFI07G08910, ORUFI07G08940, ORUFI07G08980, ORUFI07G09010, ORUFI07G09020, ORUFI07G09030, ORUFI07G09040, ORUFI07G09070, ORUFI07G09150, ORUFI07G09180, ORUFI07G09220, ORUFI07G09240, ORUFI07G09300, ORUFI07G09310, ORUFI07G09340, ORUFI07G09360, ORUFI07G09390, ORUFI07G09410, ORUFI07G09430, ORUFI07G09440, ORUFI07G09460, ORUFI07G09470, ORUFI07G09500,
ORUFI07G09540, ORUFI07G09580, ORUFI07G09700, ORUFI07G09710, ORUFI07G09730, ORUFI07G09740, ORUFI07G09750, ORUFI07G09780, ORUFI07G09790, ORUFI07G09840, ORUFI07G09890, ORUFI07G09970, ORUFI07G09980, ORUFI07G10040, ORUFI07G10070, ORUFI07G10090, ORUFI07G10150, ORUFI07G10160, ORUFI07G10170, ORUFI07G10190, ORUFI07G10230, ORUFI07G10260, ORUFI07G10340, ORUFI07G10360, ORUFI07G10380,
ORUFI07G10440, ORUFI07G10480, ORUFI07G10510, ORUFI07G10570, ORUFI07G10580, ORUFI07G10590, ORUFI07G10600, ORUFI07G10610, ORUFI07G10640, ORUFI07G10670, ORUFI07G10700, ORUFI07G10730, ORUFI07G10760, ORUFI07G10790, ORUFI07G10820, ORUFI07G10830, ORUFI07G10850, ORUFI07G10860, ORUFI07G10880, ORUFI07G10890, ORUFI07G10900, ORUFI07G10910, ORUFI07G10970, ORUFI07G10990, ORUFI07G11000,
ORUFI07G11080, ORUFI07G11110, ORUFI07G11140, ORUFI07G11160, ORUFI07G11170, ORUFI07G11180, ORUFI07G11200, ORUFI07G11210, ORUFI07G11230, ORUFI07G11250, ORUFI07G11260, ORUFI07G11280, ORUFI07G11290, ORUFI07G11310, ORUFI07G11330, ORUFI07G11350, ORUFI07G11360, ORUFI07G11440, ORUFI07G11470, ORUFI07G11480, ORUFI07G11490, ORUFI07G11540, ORUFI07G11560, ORUFI07G11580, ORUFI07G11590,
ORUFI07G11600, ORUFI07G11650, ORUFI07G11660, ORUFI07G11690, ORUFI07G11710, ORUFI07G11790, ORUFI07G11830, ORUFI07G11840, ORUFI07G11860, ORUFI07G11890, ORUFI07G11920, ORUFI07G11930, ORUFI07G12000, ORUFI07G12060, ORUFI07G12080, ORUFI07G12170, ORUFI07G12190, ORUFI07G12200, ORUFI07G12210, ORUFI07G12220, ORUFI07G12250, ORUFI07G12300, ORUFI07G12330, ORUFI07G12340, ORUFI07G12360,
ORUFI07G12370, ORUFI07G12390, ORUFI07G12410, ORUFI07G12430, ORUFI07G12450, ORUFI07G12520, ORUFI07G12630, ORUFI07G12670, ORUFI07G12700, ORUFI07G12720, ORUFI07G12770, ORUFI07G12910, ORUFI07G12940, ORUFI07G12960, ORUFI07G12980, ORUFI07G13010, ORUFI07G13020, ORUFI07G13040, ORUFI07G13100, ORUFI07G13130, ORUFI07G13140, ORUFI07G13150, ORUFI07G13170, ORUFI07G13210, ORUFI07G13220,
ORUFI07G13230, ORUFI07G13250, ORUFI07G13280, ORUFI07G13320, ORUFI07G13340, ORUFI07G13350, ORUFI07G13360, ORUFI07G13420, ORUFI07G13430, ORUFI07G13460, ORUFI07G13490, ORUFI07G13510, ORUFI07G13520, ORUFI07G13540, ORUFI07G13580, ORUFI07G13600, ORUFI07G13650, ORUFI07G13660, ORUFI07G13670, ORUFI07G13700, ORUFI07G13730, ORUFI07G13770, ORUFI07G13800, ORUFI07G13810, ORUFI07G13820,
ORUFI07G13830, ORUFI07G13850, ORUFI07G13860, ORUFI07G13890, ORUFI07G13900, ORUFI07G13930, ORUFI07G13950, ORUFI07G13970, ORUFI07G13980, ORUFI07G14010, ORUFI07G14020, ORUFI07G14040, ORUFI07G14050, ORUFI07G14070, ORUFI07G14080, ORUFI07G14090, ORUFI07G14160, ORUFI07G14210, ORUFI07G14250, ORUFI07G14260, ORUFI07G14280, ORUFI07G14320, ORUFI07G14330, ORUFI07G14360, ORUFI07G14410,
ORUFI07G14490, ORUFI07G14530, ORUFI07G14590, ORUFI07G14600, ORUFI07G14630, ORUFI07G14650, ORUFI07G14690, ORUFI07G14710, ORUFI07G14720, ORUFI07G14730, ORUFI07G14750, ORUFI07G14790, ORUFI07G14830, ORUFI07G14840, ORUFI07G14850, ORUFI07G14860, ORUFI07G14870, ORUFI07G14900, ORUFI07G14930, ORUFI07G14950, ORUFI07G14980, ORUFI07G15020, ORUFI07G15030, ORUFI07G15040, ORUFI07G15080,
ORUFI07G15090, ORUFI07G15100, ORUFI07G15110, ORUFI07G15120, ORUFI07G15140, ORUFI07G15160, ORUFI07G15170, ORUFI07G15190, ORUFI07G15200, ORUFI07G15210, ORUFI07G15220, ORUFI07G15250, ORUFI07G15320, ORUFI07G15360, ORUFI07G15450, ORUFI07G15480, ORUFI07G15490, ORUFI07G15510, ORUFI07G15520, ORUFI07G15530, ORUFI07G15560, ORUFI07G15580, ORUFI07G15640, ORUFI07G15660, ORUFI07G15680,
ORUFI07G15760, ORUFI07G15800, ORUFI07G15810, ORUFI07G15860, ORUFI07G15880, ORUFI07G16030, ORUFI07G16060, ORUFI07G16070, ORUFI07G16130, ORUFI07G16140, ORUFI07G16170, ORUFI07G16180, ORUFI07G16200, ORUFI07G16210, ORUFI07G16220, ORUFI07G16290, ORUFI07G16310, ORUFI07G16320, ORUFI07G16340, ORUFI07G16370, ORUFI07G16410, ORUFI07G16470, ORUFI07G16480, ORUFI07G16520, ORUFI07G16530,
ORUFI07G16570, ORUFI07G16580, ORUFI07G16590, ORUFI07G16600, ORUFI07G16610, ORUFI07G16630, ORUFI07G16640, ORUFI07G16680, ORUFI07G16690, ORUFI07G16710, ORUFI07G16720, ORUFI07G16730, ORUFI07G16750, ORUFI07G16770, ORUFI07G16820, ORUFI07G16850, ORUFI07G16870, ORUFI07G16880, ORUFI07G16890, ORUFI07G16940, ORUFI07G16960, ORUFI07G16970, ORUFI07G17020, ORUFI07G17030, ORUFI07G17100,
ORUFI07G17110, ORUFI07G17130, ORUFI07G17150, ORUFI07G17160, ORUFI07G17170, ORUFI07G17200, ORUFI07G17210, ORUFI07G17260, ORUFI07G17310, ORUFI07G17320, ORUFI07G17370, ORUFI07G17400, ORUFI07G17460, ORUFI07G17500, ORUFI07G17550, ORUFI07G17570, ORUFI07G17620, ORUFI07G17630, ORUFI07G17660, ORUFI07G17670, ORUFI07G17720, ORUFI07G17740, ORUFI07G17770, ORUFI07G17820, ORUFI07G17830,
ORUFI07G17870, ORUFI07G17900, ORUFI07G17930, ORUFI07G17950, ORUFI07G17970, ORUFI07G18000, ORUFI07G18040, ORUFI07G18180, ORUFI07G18190, ORUFI07G18200, ORUFI07G18210, ORUFI07G18230, ORUFI07G18250, ORUFI07G18270, ORUFI07G18300, ORUFI07G18350, ORUFI07G18370, ORUFI07G18420, ORUFI07G18450, ORUFI07G18460, ORUFI07G18500, ORUFI07G18520, ORUFI07G18550, ORUFI07G18610, ORUFI07G18630,
ORUFI07G18660, ORUFI07G18700, ORUFI07G18710, ORUFI07G18720, ORUFI07G18780, ORUFI07G18820, ORUFI07G18840, ORUFI07G18850, ORUFI07G18870, ORUFI07G18880, ORUFI07G18970, ORUFI07G18980, ORUFI07G18990, ORUFI07G19000, ORUFI07G19030, ORUFI07G19050, ORUFI07G19070, ORUFI07G19080, ORUFI07G19090, ORUFI07G19110, ORUFI07G19130, ORUFI07G19160, ORUFI07G19190, ORUFI07G19220, ORUFI07G19240,
ORUFI07G19260, ORUFI07G19290, ORUFI07G19300, ORUFI07G19320, ORUFI07G19340, ORUFI07G19380, ORUFI07G19390, ORUFI07G19420, ORUFI07G19430, ORUFI07G19470, ORUFI07G19480, ORUFI07G19490, ORUFI07G19530, ORUFI07G19550, ORUFI07G19580, ORUFI07G19600, ORUFI07G19650, ORUFI07G19700, ORUFI07G19710, ORUFI07G19730, ORUFI07G19750, ORUFI07G19790, ORUFI07G19800, ORUFI07G19850, ORUFI07G19890,
ORUFI07G19920, ORUFI07G19930, ORUFI07G19950, ORUFI07G19960, ORUFI07G19970, ORUFI07G19980, ORUFI07G19990, ORUFI07G20010, ORUFI07G20050, ORUFI07G20060, ORUFI07G20070, ORUFI07G20090, ORUFI07G20110, ORUFI07G20120, ORUFI07G20150, ORUFI07G20240, ORUFI07G20250, ORUFI07G20270, ORUFI07G20300, ORUFI07G20330, ORUFI07G20360, ORUFI07G20370, ORUFI07G20380, ORUFI07G20400, ORUFI07G20430,
ORUFI07G20440, ORUFI07G20460, ORUFI07G20510, ORUFI07G20520, ORUFI07G20540, ORUFI07G20580, ORUFI07G20630, ORUFI07G20650, ORUFI07G20660, ORUFI07G20690, ORUFI07G20700, ORUFI07G20710, ORUFI07G20730, ORUFI07G20750, ORUFI07G20760, ORUFI07G20770, ORUFI07G20780, ORUFI07G20790, ORUFI07G20800, ORUFI07G20890, ORUFI07G20900, ORUFI07G20910, ORUFI07G20930, ORUFI07G20940, ORUFI07G21000,
ORUFI07G21010, ORUFI07G21050, ORUFI07G21090, ORUFI07G21120, ORUFI07G21130, ORUFI07G21160, ORUFI07G21180, ORUFI07G21190, ORUFI07G21210, ORUFI07G21220, ORUFI07G21230, ORUFI07G21260, ORUFI07G21280, ORUFI07G21290, ORUFI07G21300, ORUFI07G21320, ORUFI07G21370, ORUFI07G21400, ORUFI07G21440, ORUFI07G21470, ORUFI07G21480, ORUFI07G21490, ORUFI07G21520, ORUFI07G21530, ORUFI07G21560,
ORUFI07G21590, ORUFI07G21610, ORUFI07G21630, ORUFI07G21660, ORUFI07G21680, ORUFI07G21710, ORUFI07G21720, ORUFI07G21730, ORUFI07G21750, ORUFI07G21770, ORUFI07G21780, ORUFI07G21810, ORUFI07G21830, ORUFI07G21850, ORUFI07G21880, ORUFI07G21890, ORUFI07G21900, ORUFI07G21920, ORUFI07G22010, ORUFI07G22030, ORUFI07G22050, ORUFI07G22060, ORUFI07G22090, ORUFI07G22120, ORUFI07G22140,
ORUFI07G22150, ORUFI07G22170, ORUFI07G22180, ORUFI07G22190, ORUFI07G22200, ORUFI07G22220, ORUFI07G22230, ORUFI07G22240, ORUFI07G22250, ORUFI07G22260, ORUFI07G22280, ORUFI07G22310, ORUFI07G22320, ORUFI07G22330, ORUFI07G22370, ORUFI07G22420, ORUFI07G22440, ORUFI07G22470, ORUFI07G22480, ORUFI07G22500, ORUFI07G22510, ORUFI07G22520, ORUFI07G22530, ORUFI07G22540, ORUFI07G22550,
ORUFI07G22570, ORUFI07G22580, ORUFI07G22610, ORUFI07G22630, ORUFI07G22640, ORUFI07G22650, ORUFI07G22700, ORUFI07G22720, ORUFI07G22740, ORUFI07G22750, ORUFI07G22760, ORUFI07G22800, ORUFI07G22810, ORUFI07G22820, ORUFI07G22870, ORUFI07G22880, ORUFI07G22890, ORUFI07G22900, ORUFI07G22920, ORUFI07G22930, ORUFI07G22940, ORUFI07G22950, ORUFI07G22960, ORUFI07G22970, ORUFI07G22980,
ORUFI07G23040, ORUFI07G23060, ORUFI07G23070, ORUFI07G23080, ORUFI07G23150, ORUFI07G23170, ORUFI07G23180, ORUFI07G23190, ORUFI07G23200, ORUFI07G23220, ORUFI07G23250, ORUFI07G23280, ORUFI07G23300, ORUFI07G23310, ORUFI07G23320, ORUFI07G23330, ORUFI07G23340, ORUFI07G23350, ORUFI07G23360, ORUFI07G23370, ORUFI07G23380, ORUFI07G23460, ORUFI07G23470, ORUFI07G23480, ORUFI07G23510,
ORUFI07G23530, ORUFI07G23560, ORUFI07G23600, ORUFI07G23630, ORUFI07G23640, ORUFI07G23650, ORUFI07G23660, ORUFI07G23700, ORUFI07G23710, ORUFI07G23730, ORUFI07G23740, ORUFI07G23750, ORUFI07G23760, ORUFI07G23790, ORUFI07G23830, ORUFI07G23870, ORUFI07G23900, ORUFI07G23920, ORUFI07G23950, ORUFI07G23960, ORUFI07G23980, ORUFI07G24010, ORUFI07G24020, ORUFI07G24030, ORUFI07G24040,
ORUFI07G24060, ORUFI07G24100, ORUFI07G24110, ORUFI07G24140, ORUFI07G24170, ORUFI07G24180, ORUFI07G24240, ORUFI07G24270, ORUFI07G24300, ORUFI07G24340, ORUFI07G24380, ORUFI07G24390, ORUFI07G24400, ORUFI07G24430, ORUFI07G24440, ORUFI07G24470, ORUFI07G24480, ORUFI07G24490, ORUFI07G24500, ORUFI07G24510, ORUFI07G24520, ORUFI07G24560, ORUFI07G24610, ORUFI07G24620, ORUFI07G24630,
ORUFI07G24650, ORUFI07G24670, ORUFI07G24680, ORUFI07G24740, ORUFI07G24760, ORUFI07G24780, ORUFI07G24790, ORUFI07G24800, ORUFI07G24810, ORUFI07G24830, ORUFI07G24840, ORUFI07G24870, ORUFI07G24900, ORUFI07G24910, ORUFI07G24950, ORUFI07G24970, ORUFI07G24980, ORUFI07G25020, ORUFI07G25050, ORUFI07G25060, ORUFI07G25070, ORUFI07G25080, ORUFI07G25100, ORUFI07G25150, ORUFI07G25190,
ORUFI07G25200, ORUFI07G25220, ORUFI07G25250, ORUFI07G25260, ORUFI07G25280, ORUFI07G25290, ORUFI07G25320, ORUFI07G25330, ORUFI07G25350, ORUFI07G25360, ORUFI07G25380, ORUFI07G25390, ORUFI07G25410, ORUFI07G25420, ORUFI07G25440, ORUFI07G25460, ORUFI07G25470, ORUFI07G25480, ORUFI07G25490, ORUFI07G25500, ORUFI07G25550, ORUFI07G25560, ORUFI07G25600, ORUFI07G25640, ORUFI07G25710,
ORUFI07G25790, ORUFI07G25800, ORUFI07G25850, ORUFI07G25900, ORUFI07G25920, ORUFI07G25940, ORUFI07G25960, ORUFI07G25970, ORUFI07G25980, ORUFI07G25990, ORUFI07G26000, ORUFI07G26010, ORUFI07G26020, ORUFI07G26030, ORUFI07G26050, ORUFI07G26090, ORUFI07G26120, ORUFI07G26130, ORUFI07G26140, ORUFI07G26150, ORUFI07G26160, ORUFI07G26170, ORUFI07G26210, ORUFI07G26220, ORUFI07G26230,
ORUFI07G26240, ORUFI07G26310, ORUFI07G26320, ORUFI07G26330, ORUFI07G26350, ORUFI07G26360, ORUFI07G26380, ORUFI07G26390, ORUFI07G26400, ORUFI07G26430, ORUFI07G26450, ORUFI07G26530, ORUFI07G26540, ORUFI07G26580, ORUFI07G26600, ORUFI07G26670, ORUFI07G26680, ORUFI07G26710, ORUFI07G26740, ORUFI07G26760, ORUFI07G26770, ORUFI07G26790, ORUFI07G26800, ORUFI07G26810, ORUFI07G26840,
ORUFI07G26850, ORUFI07G26890, ORUFI07G26900, ORUFI07G26910, ORUFI07G26950, ORUFI07G27000, ORUFI07G27060, ORUFI07G27070, ORUFI07G27090, ORUFI07G27110, ORUFI07G27120, ORUFI07G27160, ORUFI07G27230, ORUFI07G27240, ORUFI07G27250, ORUFI07G27270, ORUFI07G27310, ORUFI07G27370, ORUFI07G27390, ORUFI07G27410, ORUFI07G27430, ORUFI07G27440, ORUFI07G27470, ORUFI07G27480, ORUFI07G27570,
ORUFI07G27610, ORUFI07G27620, ORUFI07G27660, ORUFI07G27680, ORUFI07G27710, ORUFI07G27720, ORUFI07G27760, ORUFI07G27800, ORUFI07G27820, ORUFI07G27850, ORUFI07G27860, ORUFI07G27880, ORUFI07G27890, ORUFI07G27940, ORUFI07G27950, ORUFI07G27970, ORUFI07G27990, ORUFI07G28000, ORUFI07G28020, ORUFI07G28060, ORUFI07G28070, ORUFI07G28090, ORUFI07G28100, ORUFI07G28120, ORUFI07G28140,
ORUFI07G28160, ORUFI07G28170, ORUFI07G28200, ORUFI07G28210, ORUFI07G28230, ORUFI07G28240, ORUFI07G28260, ORUFI07G28300, ORUFI07G28310, ORUFI07G28370, ORUFI07G28390, ORUFI07G28440, ORUFI08G00030, ORUFI08G00070, ORUFI08G00100, ORUFI08G00110, ORUFI08G00120, ORUFI08G00130, ORUFI08G00140, ORUFI08G00180, ORUFI08G00190, ORUFI08G00240, ORUFI08G00270, ORUFI08G00310, ORUFI08G00320,
ORUFI08G00340, ORUFI08G00370, ORUFI08G00380, ORUFI08G00420, ORUFI08G00480, ORUFI08G00490, ORUFI08G00570, ORUFI08G00580, ORUFI08G00590, ORUFI08G00600, ORUFI08G00620, ORUFI08G00630, ORUFI08G00640, ORUFI08G00700, ORUFI08G00760, ORUFI08G00770, ORUFI08G00780, ORUFI08G00790, ORUFI08G00800, ORUFI08G00810, ORUFI08G00820, ORUFI08G00870, ORUFI08G00910, ORUFI08G00920, ORUFI08G00960,
ORUFI08G00970, ORUFI08G01010, ORUFI08G01030, ORUFI08G01050, ORUFI08G01060, ORUFI08G01080, ORUFI08G01120, ORUFI08G01140, ORUFI08G01180, ORUFI08G01190, ORUFI08G01200, ORUFI08G01210, ORUFI08G01220, ORUFI08G01230, ORUFI08G01250, ORUFI08G01270, ORUFI08G01340, ORUFI08G01350, ORUFI08G01380, ORUFI08G01390, ORUFI08G01400, ORUFI08G01420, ORUFI08G01430, ORUFI08G01440, ORUFI08G01450,
ORUFI08G01470, ORUFI08G01480, ORUFI08G01510, ORUFI08G01540, ORUFI08G01570, ORUFI08G01580, ORUFI08G01610, ORUFI08G01640, ORUFI08G01660, ORUFI08G01670, ORUFI08G01730, ORUFI08G01750, ORUFI08G01780, ORUFI08G01820, ORUFI08G01910, ORUFI08G01930, ORUFI08G01940, ORUFI08G01980, ORUFI08G01990, ORUFI08G02010, ORUFI08G02020, ORUFI08G02040, ORUFI08G02050, ORUFI08G02060, ORUFI08G02070,
ORUFI08G02080, ORUFI08G02100, ORUFI08G02110, ORUFI08G02120, ORUFI08G02150, ORUFI08G02170, ORUFI08G02200, ORUFI08G02210, ORUFI08G02230, ORUFI08G02260, ORUFI08G02270, ORUFI08G02310, ORUFI08G02380, ORUFI08G02390, ORUFI08G02400, ORUFI08G02430, ORUFI08G02440, ORUFI08G02450, ORUFI08G02490, ORUFI08G02510, ORUFI08G02520, ORUFI08G02580, ORUFI08G02590, ORUFI08G02600, ORUFI08G02610,
ORUFI08G02620, ORUFI08G02630, ORUFI08G02650, ORUFI08G02700, ORUFI08G02710, ORUFI08G02740, ORUFI08G02800, ORUFI08G02820, ORUFI08G02840, ORUFI08G02880, ORUFI08G02890, ORUFI08G02900, ORUFI08G02930, ORUFI08G02960, ORUFI08G02980, ORUFI08G02990, ORUFI08G03010, ORUFI08G03030, ORUFI08G03090, ORUFI08G03120, ORUFI08G03130, ORUFI08G03140, ORUFI08G03150, ORUFI08G03190, ORUFI08G03200,
ORUFI08G03210, ORUFI08G03360, ORUFI08G03390, ORUFI08G03400, ORUFI08G03440, ORUFI08G03480, ORUFI08G03490, ORUFI08G03510, ORUFI08G03520, ORUFI08G03540, ORUFI08G03550, ORUFI08G03560, ORUFI08G03580, ORUFI08G03590, ORUFI08G03600, ORUFI08G03610, ORUFI08G03630, ORUFI08G03650, ORUFI08G03660, ORUFI08G03680, ORUFI08G03710, ORUFI08G03720, ORUFI08G03730, ORUFI08G03780, ORUFI08G03790,
ORUFI08G03810, ORUFI08G03820, ORUFI08G03860, ORUFI08G03900, ORUFI08G03920, ORUFI08G03930, ORUFI08G03940, ORUFI08G03970, ORUFI08G03980, ORUFI08G04010, ORUFI08G04030, ORUFI08G04050, ORUFI08G04060, ORUFI08G04110, ORUFI08G04140, ORUFI08G04150, ORUFI08G04190, ORUFI08G04200, ORUFI08G04210, ORUFI08G04220, ORUFI08G04230, ORUFI08G04260, ORUFI08G04270, ORUFI08G04290, ORUFI08G04300,
ORUFI08G04310, ORUFI08G04350, ORUFI08G04390, ORUFI08G04420, ORUFI08G04430, ORUFI08G04440, ORUFI08G04450, ORUFI08G04460, ORUFI08G04520, ORUFI08G04530, ORUFI08G04570, ORUFI08G04590, ORUFI08G04610, ORUFI08G04670, ORUFI08G04680, ORUFI08G04770, ORUFI08G04780, ORUFI08G04810, ORUFI08G04820, ORUFI08G04830, ORUFI08G04840, ORUFI08G04850, ORUFI08G04890, ORUFI08G04920, ORUFI08G04980,
ORUFI08G05020, ORUFI08G05040, ORUFI08G05060, ORUFI08G05100, ORUFI08G05110, ORUFI08G05160, ORUFI08G05180, ORUFI08G05220, ORUFI08G05240, ORUFI08G05270, ORUFI08G05300, ORUFI08G05310, ORUFI08G05320, ORUFI08G05340, ORUFI08G05370, ORUFI08G05400, ORUFI08G05410, ORUFI08G05430, ORUFI08G05450, ORUFI08G05470, ORUFI08G05490, ORUFI08G05500, ORUFI08G05540, ORUFI08G05560, ORUFI08G05580,
ORUFI08G05600, ORUFI08G05680, ORUFI08G05700, ORUFI08G05710, ORUFI08G05730, ORUFI08G05820, ORUFI08G05830, ORUFI08G05840, ORUFI08G05850, ORUFI08G05880, ORUFI08G05890, ORUFI08G05900, ORUFI08G05990, ORUFI08G06020, ORUFI08G06030, ORUFI08G06070, ORUFI08G06130, ORUFI08G06160, ORUFI08G06170, ORUFI08G06190, ORUFI08G06230, ORUFI08G06270, ORUFI08G06310, ORUFI08G06360, ORUFI08G06380,
ORUFI08G06390, ORUFI08G06450, ORUFI08G06470, ORUFI08G06480, ORUFI08G06510, ORUFI08G06530, ORUFI08G06540, ORUFI08G06550, ORUFI08G06560, ORUFI08G06570, ORUFI08G06600, ORUFI08G06610, ORUFI08G06650, ORUFI08G06680, ORUFI08G06690, ORUFI08G06700, ORUFI08G06730, ORUFI08G06740, ORUFI08G06810, ORUFI08G06830, ORUFI08G06840, ORUFI08G06920, ORUFI08G06980, ORUFI08G07040, ORUFI08G07060,
ORUFI08G07080, ORUFI08G07160, ORUFI08G07260, ORUFI08G07270, ORUFI08G07280, ORUFI08G07350, ORUFI08G07370, ORUFI08G07390, ORUFI08G07490, ORUFI08G07550, ORUFI08G07560, ORUFI08G07580, ORUFI08G07590, ORUFI08G07620, ORUFI08G07650, ORUFI08G07680, ORUFI08G07750, ORUFI08G07900, ORUFI08G07910, ORUFI08G07920, ORUFI08G07940, ORUFI08G07950, ORUFI08G07980, ORUFI08G08000, ORUFI08G08010,
ORUFI08G08020, ORUFI08G08040, ORUFI08G08070, ORUFI08G08080, ORUFI08G08130, ORUFI08G08200, ORUFI08G08230, ORUFI08G08240, ORUFI08G08310, ORUFI08G08330, ORUFI08G08370, ORUFI08G08380, ORUFI08G08410, ORUFI08G08430, ORUFI08G08460, ORUFI08G08510, ORUFI08G08530, ORUFI08G08550, ORUFI08G08560, ORUFI08G08580, ORUFI08G08600, ORUFI08G08660, ORUFI08G08670, ORUFI08G08690, ORUFI08G08710,
ORUFI08G08740, ORUFI08G08770, ORUFI08G08820, ORUFI08G08840, ORUFI08G08860, ORUFI08G08880, ORUFI08G08900, ORUFI08G08910, ORUFI08G08930, ORUFI08G08960, ORUFI08G08970, ORUFI08G09060, ORUFI08G09080, ORUFI08G09100, ORUFI08G09130, ORUFI08G09180, ORUFI08G09190, ORUFI08G09230, ORUFI08G09250, ORUFI08G09290, ORUFI08G09330, ORUFI08G09430, ORUFI08G09440, ORUFI08G09540, ORUFI08G09570,
ORUFI08G09580, ORUFI08G09590, ORUFI08G09600, ORUFI08G09610, ORUFI08G09620, ORUFI08G09630, ORUFI08G09670, ORUFI08G09700, ORUFI08G09710, ORUFI08G09740, ORUFI08G09750, ORUFI08G09760, ORUFI08G09770, ORUFI08G09780, ORUFI08G09810, ORUFI08G09830, ORUFI08G09860, ORUFI08G09870, ORUFI08G09880, ORUFI08G09900, ORUFI08G09920, ORUFI08G09930, ORUFI08G09990, ORUFI08G10000, ORUFI08G10030,
ORUFI08G10120, ORUFI08G10150, ORUFI08G10160, ORUFI08G10170, ORUFI08G10180, ORUFI08G10190, ORUFI08G10210, ORUFI08G10220, ORUFI08G10290, ORUFI08G10300, ORUFI08G10310, ORUFI08G10320, ORUFI08G10370, ORUFI08G10410, ORUFI08G10440, ORUFI08G10510, ORUFI08G10520, ORUFI08G10550, ORUFI08G10560, ORUFI08G10580, ORUFI08G10610, ORUFI08G10660, ORUFI08G10730, ORUFI08G10740, ORUFI08G10760,
ORUFI08G10780, ORUFI08G10790, ORUFI08G10830, ORUFI08G10860, ORUFI08G10900, ORUFI08G11000, ORUFI08G11020, ORUFI08G11040, ORUFI08G11080, ORUFI08G11090, ORUFI08G11110, ORUFI08G11140, ORUFI08G11150, ORUFI08G11290, ORUFI08G11300, ORUFI08G11340, ORUFI08G11360, ORUFI08G11380, ORUFI08G11390, ORUFI08G11420, ORUFI08G11460, ORUFI08G11470, ORUFI08G11490, ORUFI08G11500, ORUFI08G11510,
ORUFI08G11540, ORUFI08G11550, ORUFI08G11580, ORUFI08G11610, ORUFI08G11620, ORUFI08G11660, ORUFI08G11690, ORUFI08G11730, ORUFI08G11750, ORUFI08G11840, ORUFI08G11850, ORUFI08G11860, ORUFI08G11880, ORUFI08G11900, ORUFI08G11910, ORUFI08G11930, ORUFI08G11980, ORUFI08G12010, ORUFI08G12040, ORUFI08G12080, ORUFI08G12100, ORUFI08G12110, ORUFI08G12120, ORUFI08G12150, ORUFI08G12160,
ORUFI08G12260, ORUFI08G12280, ORUFI08G12310, ORUFI08G12340, ORUFI08G12400, ORUFI08G12410, ORUFI08G12500, ORUFI08G12510, ORUFI08G12570, ORUFI08G12590, ORUFI08G12600, ORUFI08G12610, ORUFI08G12630, ORUFI08G12720, ORUFI08G12740, ORUFI08G12770, ORUFI08G12780, ORUFI08G12810, ORUFI08G12850, ORUFI08G12930, ORUFI08G12940, ORUFI08G12980, ORUFI08G12990, ORUFI08G13030, ORUFI08G13050,
ORUFI08G13110, ORUFI08G13280, ORUFI08G13290, ORUFI08G13340, ORUFI08G13390, ORUFI08G13400, ORUFI08G13430, ORUFI08G13470, ORUFI08G13490, ORUFI08G13670, ORUFI08G13690, ORUFI08G13700, ORUFI08G13710, ORUFI08G13730, ORUFI08G13760, ORUFI08G13820, ORUFI08G13830, ORUFI08G13890, ORUFI08G13900, ORUFI08G13910, ORUFI08G13920, ORUFI08G13970, ORUFI08G13980, ORUFI08G14020, ORUFI08G14030,
ORUFI08G14040, ORUFI08G14190, ORUFI08G14250, ORUFI08G14260, ORUFI08G14270, ORUFI08G14350, ORUFI08G14410, ORUFI08G14440, ORUFI08G14460, ORUFI08G14480, ORUFI08G14490, ORUFI08G14500, ORUFI08G14520, ORUFI08G14530, ORUFI08G14540, ORUFI08G14560, ORUFI08G14580, ORUFI08G14590, ORUFI08G14600, ORUFI08G14660, ORUFI08G14670, ORUFI08G14700, ORUFI08G14720, ORUFI08G14750, ORUFI08G14760,
ORUFI08G14810, ORUFI08G14890, ORUFI08G14900, ORUFI08G14920, ORUFI08G14930, ORUFI08G14960, ORUFI08G15000, ORUFI08G15020, ORUFI08G15030, ORUFI08G15060, ORUFI08G15070, ORUFI08G15150, ORUFI08G15160, ORUFI08G15190, ORUFI08G15200, ORUFI08G15230, ORUFI08G15290, ORUFI08G15300, ORUFI08G15340, ORUFI08G15350, ORUFI08G15380, ORUFI08G15460, ORUFI08G15490, ORUFI08G15500, ORUFI08G15530,
ORUFI08G15550, ORUFI08G15560, ORUFI08G15590, ORUFI08G15600, ORUFI08G15610, ORUFI08G15680, ORUFI08G15690, ORUFI08G15710, ORUFI08G15750, ORUFI08G15760, ORUFI08G15800, ORUFI08G15810, ORUFI08G15840, ORUFI08G15850, ORUFI08G15860, ORUFI08G15890, ORUFI08G15920, ORUFI08G15930, ORUFI08G15940, ORUFI08G15950, ORUFI08G15980, ORUFI08G16020, ORUFI08G16040, ORUFI08G16050, ORUFI08G16060,
ORUFI08G16110, ORUFI08G16120, ORUFI08G16150, ORUFI08G16160, ORUFI08G16170, ORUFI08G16200, ORUFI08G16210, ORUFI08G16220, ORUFI08G16270, ORUFI08G16290, ORUFI08G16300, ORUFI08G16310, ORUFI08G16320, ORUFI08G16350, ORUFI08G16370, ORUFI08G16380, ORUFI08G16400, ORUFI08G16410, ORUFI08G16420, ORUFI08G16450, ORUFI08G16470, ORUFI08G16480, ORUFI08G16490, ORUFI08G16510, ORUFI08G16520,
ORUFI08G16530, ORUFI08G16540, ORUFI08G16550, ORUFI08G16560, ORUFI08G16590, ORUFI08G16620, ORUFI08G16630, ORUFI08G16640, ORUFI08G16660, ORUFI08G16670, ORUFI08G16680, ORUFI08G16690, ORUFI08G16700, ORUFI08G16710, ORUFI08G16720, ORUFI08G16730, ORUFI08G16750, ORUFI08G16790, ORUFI08G16820, ORUFI08G16830, ORUFI08G16840, ORUFI08G16860, ORUFI08G16870, ORUFI08G16880, ORUFI08G16910,
ORUFI08G16950, ORUFI08G16960, ORUFI08G16970, ORUFI08G16980, ORUFI08G16990, ORUFI08G17000, ORUFI08G17020, ORUFI08G17030, ORUFI08G17070, ORUFI08G17080, ORUFI08G17110, ORUFI08G17140, ORUFI08G17160, ORUFI08G17170, ORUFI08G17190, ORUFI08G17200, ORUFI08G17230, ORUFI08G17240, ORUFI08G17260, ORUFI08G17280, ORUFI08G17300, ORUFI08G17310, ORUFI08G17340, ORUFI08G17350, ORUFI08G17420,
ORUFI08G17460, ORUFI08G17490, ORUFI08G17500, ORUFI08G17510, ORUFI08G17520, ORUFI08G17550, ORUFI08G17560, ORUFI08G17600, ORUFI08G17630, ORUFI08G17650, ORUFI08G17670, ORUFI08G17680, ORUFI08G17690, ORUFI08G17710, ORUFI08G17730, ORUFI08G17740, ORUFI08G17750, ORUFI08G17770, ORUFI08G17780, ORUFI08G17790, ORUFI08G17810, ORUFI08G17830, ORUFI08G17850, ORUFI08G17880, ORUFI08G17900,
ORUFI08G17920, ORUFI08G17930, ORUFI08G17940, ORUFI08G17950, ORUFI08G17960, ORUFI08G17970, ORUFI08G17980, ORUFI08G18020, ORUFI08G18060, ORUFI08G18070, ORUFI08G18100, ORUFI08G18110, ORUFI08G18120, ORUFI08G18140, ORUFI08G18150, ORUFI08G18160, ORUFI08G18180, ORUFI08G18300, ORUFI08G18350, ORUFI08G18400, ORUFI08G18410, ORUFI08G18420, ORUFI08G18430, ORUFI08G18440, ORUFI08G18460,
ORUFI08G18470, ORUFI08G18540, ORUFI08G18560, ORUFI08G18580, ORUFI08G18600, ORUFI08G18640, ORUFI08G18700, ORUFI08G18710, ORUFI08G18750, ORUFI08G18760, ORUFI08G18770, ORUFI08G18780, ORUFI08G18830, ORUFI08G18850, ORUFI08G18880, ORUFI08G18890, ORUFI08G18900, ORUFI08G18910, ORUFI08G18930, ORUFI08G18940, ORUFI08G18960, ORUFI08G18970, ORUFI08G19000, ORUFI08G19050, ORUFI08G19080,
ORUFI08G19160, ORUFI08G19170, ORUFI08G19190, ORUFI08G19210, ORUFI08G19220, ORUFI08G19270, ORUFI08G19290, ORUFI08G19300, ORUFI08G19320, ORUFI08G19330, ORUFI08G19350, ORUFI08G19360, ORUFI08G19370, ORUFI08G19380, ORUFI08G19390, ORUFI08G19400, ORUFI08G19410, ORUFI08G19450, ORUFI08G19500, ORUFI08G19520, ORUFI08G19530, ORUFI08G19540, ORUFI08G19570, ORUFI08G19580, ORUFI08G19590,
ORUFI08G19630, ORUFI08G19670, ORUFI08G19680, ORUFI08G19700, ORUFI08G19710, ORUFI08G19720, ORUFI08G19770, ORUFI08G19810, ORUFI08G19830, ORUFI08G19840, ORUFI08G19850, ORUFI08G19860, ORUFI08G19870, ORUFI08G19900, ORUFI08G19920, ORUFI08G19960, ORUFI08G19990, ORUFI08G20000, ORUFI08G20010, ORUFI08G20050, ORUFI08G20060, ORUFI08G20090, ORUFI08G20100, ORUFI08G20120, ORUFI08G20130,
ORUFI08G20140, ORUFI08G20150, ORUFI08G20160, ORUFI08G20190, ORUFI08G20220, ORUFI08G20230, ORUFI08G20240, ORUFI08G20250, ORUFI08G20260, ORUFI08G20280, ORUFI08G20290, ORUFI08G20300, ORUFI08G20320, ORUFI08G20330, ORUFI08G20360, ORUFI08G20370, ORUFI08G20430, ORUFI08G20460, ORUFI08G20500, ORUFI08G20520, ORUFI08G20530, ORUFI08G20540, ORUFI08G20560, ORUFI08G20600, ORUFI08G20670,
ORUFI08G20680, ORUFI08G20690, ORUFI08G20740, ORUFI08G20750, ORUFI08G20760, ORUFI08G20770, ORUFI08G20780, ORUFI08G20800, ORUFI08G20820, ORUFI08G20840, ORUFI08G20860, ORUFI08G20880, ORUFI08G20930, ORUFI08G20940, ORUFI08G20960, ORUFI08G20980, ORUFI08G20990, ORUFI08G21010, ORUFI08G21030, ORUFI08G21040, ORUFI08G21060, ORUFI08G21080, ORUFI08G21140, ORUFI08G21150, ORUFI08G21170,
ORUFI08G21210, ORUFI08G21240, ORUFI08G21260, ORUFI08G21280, ORUFI08G21310, ORUFI08G21320, ORUFI08G21390, ORUFI08G21430, ORUFI08G21460, ORUFI08G21470, ORUFI08G21560, ORUFI08G21570, ORUFI08G21620, ORUFI08G21640, ORUFI08G21660, ORUFI08G21670, ORUFI08G21680, ORUFI08G21690, ORUFI08G21710, ORUFI08G21740, ORUFI08G21760, ORUFI08G21770, ORUFI08G21850, ORUFI08G21900, ORUFI08G21940,
ORUFI08G21960, ORUFI08G21980, ORUFI08G21990, ORUFI08G22020, ORUFI08G22070, ORUFI08G22080, ORUFI08G22090, ORUFI08G22110, ORUFI08G22170, ORUFI08G22180, ORUFI08G22210, ORUFI08G22220, ORUFI08G22230, ORUFI08G22240, ORUFI08G22250, ORUFI08G22280, ORUFI08G22300, ORUFI08G22320, ORUFI08G22340, ORUFI08G22350, ORUFI08G22390, ORUFI08G22420, ORUFI08G22430, ORUFI08G22440, ORUFI08G22470,
ORUFI08G22480, ORUFI08G22500, ORUFI08G22510, ORUFI08G22520, ORUFI08G22530, ORUFI08G22540, ORUFI08G22550, ORUFI08G22580, ORUFI08G22590, ORUFI08G22610, ORUFI08G22620, ORUFI08G22630, ORUFI08G22660, ORUFI08G22700, ORUFI08G22720, ORUFI08G22730, ORUFI08G22740, ORUFI08G22750, ORUFI08G22760, ORUFI08G22770, ORUFI08G22790, ORUFI08G22890, ORUFI08G22910, ORUFI08G22930, ORUFI08G22940,
ORUFI08G22960, ORUFI08G22970, ORUFI08G22980, ORUFI08G22990, ORUFI08G23000, ORUFI08G23010, ORUFI08G23050, ORUFI08G23070, ORUFI08G23120, ORUFI08G23140, ORUFI08G23150, ORUFI08G23160, ORUFI08G23210, ORUFI08G23220, ORUFI08G23240, ORUFI08G23250, ORUFI08G23260, ORUFI08G23270, ORUFI08G23290, ORUFI08G23300, ORUFI08G23310, ORUFI08G23350, ORUFI08G23360, ORUFI08G23380, ORUFI08G23400,
ORUFI08G23410, ORUFI08G23420, ORUFI08G23470, ORUFI08G23490, ORUFI08G23500, ORUFI08G23510, ORUFI08G23560, ORUFI08G23580, ORUFI08G23590, ORUFI08G23610, ORUFI08G23620, ORUFI08G23630, ORUFI08G23640, ORUFI08G23680, ORUFI08G23690, ORUFI08G23710, ORUFI08G23720, ORUFI08G23770, ORUFI08G23780, ORUFI08G23810, ORUFI08G23820, ORUFI08G23830, ORUFI08G23870, ORUFI08G23880, ORUFI08G23910,
ORUFI08G23930, ORUFI08G23940, ORUFI08G23970, ORUFI08G24010, ORUFI08G24030, ORUFI08G24060, ORUFI08G24090, ORUFI08G24110, ORUFI08G24120, ORUFI08G24130, ORUFI08G24160, ORUFI08G24200, ORUFI08G24210, ORUFI08G24220, ORUFI08G24260, ORUFI08G24270, ORUFI08G24300, ORUFI08G24320, ORUFI08G24330, ORUFI08G24340, ORUFI08G24380, ORUFI08G24390, ORUFI08G24400, ORUFI08G24430, ORUFI08G24450
